Purine nucleoside salvage in Puccinia coronata f. sp. avenae

Class: Purine metabolism. Proteins placed by automatic annotation (unreviewed entries).

Other members. Genes: PCANC_11506 (A0A2N5S8P4)
